L-methionine salvage cycle II (plants)

Organism: Oryza punctata
Source: OpunctataCyc enzyme list, placed on PMN pathways by enzyme name (computationally predicted pathway/genome database)

Identifier: PWY-7270
Synonyms: 5'-methylthioadenosine cycle; superpathway of L-methionine recycling (plants); MTA cycle; Yang cycle
Pathway class: L-methionine Salvage
Sub-pathways: S-methyl-5-thio-α-D-ribose 1-phosphate degradation I; S-methyl-5'-thioadenosine degradation I; S-adenosyl-L-methionine biosynthesis
Linked pathways: S-adenosyl-L-methionine -> spermidine biosynthesis I -> spermine biosynthesis; 1-aminocyclopropane-1-carboxylate -> ethylene biosynthesis I (plants)
Evidence in the reference record: experimental
References: PMID 19946895, 20345605

Summary (from the reference record of this pathway):
The biosynthesis of several important metabolites involves the consumption of L-methionine through the utilization of S-adenosyl-L-methionine (SAM), in a reaction that releases S-methyl-5'-thioadenosine (MTA). These metabilites include polyamines (see spermine biosynthesis, spermidine biosynthesis I and aminopropylcadaverine biosynthesis), ethene (see ethylene biosynthesis I (plants)), and bacterial auto-inducers (see autoinducer AI-1 biosynthesis). S-methyl-5'-thioadenosine is a strong inhibitor of polyamine biosynthesis and transmethylation reactions, and its concentration is tightly regulated through the methionine salvage cycle, where MTA is recycled through a series of reactions back to L-methionine. The methionine salvage pathway, also called the Yang cycle, is present with some variations in all types of organisms [PMID 19946895] (Escherichia coli is a notorious exception). It has been partially characterized from a number of organisms, including bacteria [PMID 8227039, 7852397, 8694776, 9880484, 11371200], plants, yeast [PMID 3906034], protozoal parasites [PMID 8585735, 11443076] and rat [PMID 7007366, 7068632, 7852397]. The pathway was best studied in the Gram-negative bacterium Klebsiella pneumoniae. While most of the pathway is conserved among all organisms, several variants exist that differ in the initial steps of the pathway, between S-methyl-5'-thioadenosine (MTA) and 5-methylthioribulose 1-phosphate (MTRP). These variants, describing bacteria and plants, higher eukaryotes, and protozoa, are described by several pathways under S-methyl-5'-thioadenosine Degradation. This metabolic differences in the early steps of the methionine salvage pathway are being exploited for developing new drugs targeted against pathogenic microorganisms [PMID 2854458, 2153115, 1929327]. Several variants of the methionine salvage cycle are available in MetaCyc. The pathway shown here operates in plants and includes a reaction leading to ethene biosynthesis. About This Pathway The pathway shown here depicts the formation of MTA by the production of ethene, although MTA is also formed during the biosynthesis of other compounds, such polyamines (as described in L-methionine salvage cycle I (bacteria and plants)) and phytosiderophores (as described in 2'-deoxymugineic acid phytosiderophore biosynthesis). The pathway was discovered in plants by Baur and Yang while studying ethylene biosynthesis in apple fruit tissue. They noticed that although initial methionine quantities were only sufficient for the production of ethylene for a few hours, ethylene was being produced for months. Since no volatile sulfur was detected, they had concluded that the methionine pool had to be replenished during ethylene production. Indeed, the pathway plays an important role in plants by preventing the depletion of methionine pools during times of ethylene production. When 1-aminocyclopropane-1-carboxylate is siphoned off to produce ethylene, the methylthio group of S-methyl-5'-thioadenosine (MTA) is recycled to methionine via this pathway. Unlike in higher eukaryotes, where the recycling of MTA to methionine starts with phosphorolytic cleavage by EC 2.4.2.28, S-methyl-5′-thioadenosine phosphorylase to yield S-methyl-5-thio-α-D-ribose 1-phosphate, in most bacteria and plants this conversion is achieved by the action of two enzymes - EC 3.2.2.16, methylthioadenosine nucleosidase and EC 2.7.1.100, S-methyl-5-thioribose kinase, via the intermediate S-methyl-5-thio-D-ribose [PMID 8694776, 10574451] (see S-methyl-5'-thioadenosine degradation I). Once S-methyl-5-thio-α-D-ribose 1-phosphate is formed, it is recycled back to L-methionine in 6 steps, comprising an isomerase, a dehydratase, an enolase, a phosphatase, an oxygenase, and a transaminase. The last enzyme, a glutamine-dependent transaminase, produces the byproduct 2-oxoglutaramate, which is believed to be toxic. Thus an additional enzyme, an ω-amidase that converts the latter to 2-oxoglutarate, is also considered a part of the pathway [PMID 24837359]. A note about EC 1.13.11.54, acireductone dioxygenase [iron(II)-requiring] The reaction catalyzed by EC 1.13.11.54, acireductone dioxygenase [iron(II)-requiring], can occur non-enzymatically in the presence of air. It is yet unknown whether the non-enzymatic reaction occurs in vivo [PMID 7852397]. If the enzyme that usually catalyzes this reaction binds a Ni2+ instead of Fe2+, it catalyzes a different reaction (EC 1.13.11.53, acireductone dioxygenase (Ni2+-requiring)), forming a shunt of the methionine salvage pathway (see 3-methylthiopropanoate biosynthesis) [PMID 7852397, 9880484, 11371200]. While the purpose of this shunt is yet unknown, it has been suggested that it may provide a mechanism for regulating L-methionine levels in vivo [PMID 11371200].

Reactions in order:
[S-adenosyl-L-methionine biosynthesis]
1. ATP + L-methionine + H2O => S-adenosyl-L-methionine + phosphate + diphosphate (EC 2.5.1.6; S-ADENMETSYN-RXN)
   enzyme: methionine adenosyltransferase, encoded by OPUNC05G02320, OPUNC01G11970, OPUNC01G13300
2. S-adenosyl-L-methionine => H+ + S-methyl-5'-thioadenosine + 1-aminocyclopropane-1-carboxylate (EC 4.4.1.14; 4.4.1.14-RXN)
   enzyme: 1-aminocyclopropane-1-carboxylate synthase, encoded by OPUNC03G29880, OPUNC04G20240, OPUNC04G20250, OPUNC05G05750, OPUNC05G09920, OPUNC06G01700, OPUNC01G05760
[S-methyl-5'-thioadenosine degradation I]
3. S-methyl-5'-thioadenosine + H2O => 5-(methylsulfanyl)-D-ribose + adenine (EC 3.2.2.9, 3.2.2.16; METHYLTHIOADENOSINE-NUCLEOSIDASE-RXN)
   enzyme: 5'-methylthioadenosine nucleosidase, encoded by OPUNC06G00620, OPUNC06G00640, OPUNC01G08070
4. ATP + 5-(methylsulfanyl)-D-ribose => H+ + ADP + S-methyl-5-thio-α-D-ribose 1-phosphate (EC 2.7.1.100; 5-METHYLTHIORIBOSE-KINASE-RXN)
   enzyme: MTR kinase, encoded by OPUNC04G26530
[S-methyl-5-thio-α-D-ribose 1-phosphate degradation I]
5. S-methyl-5-thio-α-D-ribose 1-phosphate => 5-(methylsulfanyl)-ribulose 1-phosphate (EC 5.3.1.23; 5.3.1.23-RXN)
   enzyme: 5-methylthioribose-1-phosphate isomerase, encoded by OPUNC11G06800, OPUNC11G06810
6. 5-(methylsulfanyl)-ribulose 1-phosphate => 5-(methylsulfanyl)-2,3-dioxopentyl 1-phosphate + H2O (EC 4.2.1.109; R145-RXN)
   enzyme: methylthioribulose-1-phosphate dehydratase, encoded by OPUNC11G11480
7. 5-(methylsulfanyl)-2,3-dioxopentyl 1-phosphate => H+ + 2-hydroxy-5-(methylsulfanyl)-3-oxopent-1-enyl 1-phosphate (EC 5.3.2.5; R82-RXN)
   no enzyme is linked to this step in the database
8. 2-hydroxy-5-(methylsulfanyl)-3-oxopent-1-enyl 1-phosphate + H2O => 1,2-dihydroxy-5-(methylsulfanyl)pent-1-en-3-one + phosphate (EC 3.1.3.87; R83-RXN)
   no enzyme is linked to this step in the database
9. 1,2-dihydroxy-5-(methylsulfanyl)pent-1-en-3-one + dioxygen => H+ + 4-(methylsulfanyl)-2-oxobutanoate + formate (EC 1.13.11.54; R147-RXN)
   enzyme: 1,2-dihydroxy-5-(methylthio)pent-1-en-3-one:oxygen oxidoreductase (formate-forming), encoded by OPUNC10G08870, OPUNC03G04300, OPUNC04G06780
10. 2-oxoglutaramate + L-methionine <=> L-glutamine + 4-(methylsulfanyl)-2-oxobutanoate (EC 2.6.1; RXN-15650)
   enzyme: 2-oxo-4-methylthiobutanoate-glutamine aminotransferase, encoded by OPUNC09G10950, OPUNC10G12140
11. 2-oxoglutaramate + H2O => 2-oxoglutarate + ammonium (EC 3.5.1.3, 3.5.1.111; RXN-13072)
   no enzyme is linked to this step in the database

Genes (22): OPUNC05G02320, OPUNC01G11970, OPUNC01G13300, OPUNC03G29880, OPUNC04G20240, OPUNC04G20250, OPUNC05G05750, OPUNC05G09920, OPUNC06G01700, OPUNC01G05760, OPUNC06G00620, OPUNC06G00640, OPUNC01G08070, OPUNC04G26530, OPUNC11G06800, OPUNC11G06810, OPUNC11G11480, OPUNC10G08870, OPUNC03G04300, OPUNC04G06780, OPUNC09G10950, OPUNC10G12140
